Siroheme biosynthesis in Smittium mucronatum

Class: Porphyrin-containing compound metabolism. Proteins placed by automatic annotation (unreviewed entries).

Sub-pathway: sirohydrochlorin from precorrin-2
Step 1 of 1: precorrin-2 dehydrogenase (EC 1.3.1.76). Genes: AYI68_g3193 (A0A1R0H0L0)
  precorrin-2 + NAD(+) = sirohydrochlorin + NADH + 2 H(+) [RHEA:15613]
